A KEGG organism pathway
Organism: Schizophyllum commune (Eukaryotes > Fungi > Basidiomycetes > Agaricomycetes)
The steps and any description are KEGG's general ones. This genome's genes are matched to them by orthology.

Reactions:
- OPC8-CoA => trans-2-Enoyl-OPC8-CoA. OPC8-CoA + FAD <=> trans-2-Enoyl-OPC8-CoA + FADH2 (R07888, EC 1.3.3.6). Catalysed by acyl-CoA oxidase: SCHCODRAFT_02639639 (SCHCO_02639639).
- 3-Oxo-OPC8-CoA => OPC6-CoA. OPC6-CoA + Acetyl-CoA <=> CoA + 3-Oxo-OPC8-CoA (R07891, EC 2.3.1.16). Catalysed by acetyl-CoA acyltransferase 1: SCHCODRAFT_02510085 (SCHCO_02510085), SCHCODRAFT_02611836 (SCHCO_02611836), SCHCODRAFT_02617245 (SCHCO_02617245).
- OPC6-CoA => trans-2-Enoyl-OPC6-CoA. OPC6-CoA + FAD <=> trans-2-Enoyl-OPC6-CoA + FADH2 (R07892, EC 1.3.3.6). Catalysed by acyl-CoA oxidase: SCHCODRAFT_02639639.
- 3-Oxo-OPC6-CoA => OPC4-CoA. OPC4-CoA + Acetyl-CoA <=> CoA + 3-Oxo-OPC6-CoA (R07895, EC 2.3.1.16). Catalysed by acetyl-CoA acyltransferase 1: SCHCODRAFT_02510085, SCHCODRAFT_02611836, SCHCODRAFT_02617245.
- OPC4-CoA => trans-2-Enoyl-OPC4-CoA. OPC4-CoA + FAD <=> trans-2-Enoyl-OPC4-CoA + FADH2 (R07896, EC 1.3.3.6). Catalysed by acyl-CoA oxidase: SCHCODRAFT_02639639.
- 3-Oxo-OPC4-CoA => (+)-7-Isojasmonic acid CoA. (+)-7-Isojasmonic acid CoA + Acetyl-CoA <=> CoA + 3-Oxo-OPC4-CoA (R07899, EC 2.3.1.16). Catalysed by acetyl-CoA acyltransferase 1: SCHCODRAFT_02510085, SCHCODRAFT_02611836, SCHCODRAFT_02617245.

This pathway is alpha-Linolenic acid metabolism - Schizophyllum commune.
KEGG pathway scm00592
Class: Metabolism > Lipid metabolism
